Pathway: Ribosome - Carnobacterium sp. 17-4
KEGG pathway crn03010
Organism: Carnobacterium sp. 17-4 (Prokaryotes > Bacteria > Bacilli > Carnobacterium)
Genes are placed on KEGG's reference pathway by orthology. The organism may not use every step.
Class: Genetic Information Processing > Translation

Genes:
- rplA (CAR_c24580): large subunit ribosomal protein L1 [K02863]
- rplJ (CAR_c24570): large subunit ribosomal protein L10 [K02864]
- rplK (CAR_c24590): large subunit ribosomal protein L11 [K02867]
- rplM (CAR_c24110): large subunit ribosomal protein L13 [K02871]
- rplN (CAR_c24330): large subunit ribosomal protein L14 [K02874]
- rplO (CAR_c24240): large subunit ribosomal protein L15 [K02876]
- rplP (CAR_c24360): large subunit ribosomal protein L16 [K02878]
- rplQ (CAR_c24170): large subunit ribosomal protein L17 [K02879]
- rplR (CAR_c24270): large subunit ribosomal protein L18 [K02881]
- rplS (CAR_c09990): large subunit ribosomal protein L19 [K02884]
- rplT (CAR_c07380): large subunit ribosomal protein L20 [K02887]
- rplU (CAR_c08510): large subunit ribosomal protein L21 [K02888]
- rplV (CAR_c24380): large subunit ribosomal protein L22 [K02890]
- rplW (CAR_c24410): large subunit ribosomal protein L23 [K02892]
- rplX (CAR_c24320): large subunit ribosomal protein L24 [K02895]
- rplY (CAR_c19380): large subunit ribosomal protein L25 [K02897]
- rpmA (CAR_c08530): large subunit ribosomal protein L27 [K02899]
- rpmB (CAR_c09820): large subunit ribosomal protein L28 [K02902]
- rpmC (CAR_c24350): large subunit ribosomal protein L29 [K02904]
- rplC (CAR_c24430): large subunit ribosomal protein L3 [K02906]
- rpmD (CAR_c24250): large subunit ribosomal protein L30 [K02907]
- rpmE (CAR_c02990): large subunit ribosomal protein L31 [K02909]
- rpmF (CAR_c07930): large subunit ribosomal protein L32 [K02911]
- rpmG1 (CAR_c11160): large subunit ribosomal protein L33 [K02913]
- rpmG2 (CAR_c13240): large subunit ribosomal protein L33 [K02913]
- rpmG3 (CAR_c24650): large subunit ribosomal protein L33 [K02913]
- rpmH (CAR_c25210): large subunit ribosomal protein L34 [K02914]
- rpmI (CAR_c07370): large subunit ribosomal protein L35 [K02916]
- rplD (CAR_c24420): large subunit ribosomal protein L4 [K02926]
- rplE (CAR_c24310): large subunit ribosomal protein L5 [K02931]
- rplF (CAR_c24280): large subunit ribosomal protein L6 [K02933]
- rplL (CAR_c24560): large subunit ribosomal protein L7/L12 [K02935]
- rplI (CAR_c00110): large subunit ribosomal protein L9 [K02939]
- ypfD (CAR_c10280): small subunit ribosomal protein S1 [K02945]
- rpsJ (CAR_c24440): small subunit ribosomal protein S10 [K02946]
- rpsK (CAR_c24190): small subunit ribosomal protein S11 [K02948]
- rpsL (CAR_c24500): small subunit ribosomal protein S12 [K02950]
- rpsM (CAR_c24200): small subunit ribosomal protein S13 [K02952]
- rpsN1 (CAR_c11180): small subunit ribosomal protein S14 [K02954]
- rpsN2 (CAR_c24300): small subunit ribosomal protein S14 [K02954]
- rpsO (CAR_c09410): small subunit ribosomal protein S15 [K02956]
- rpsP (CAR_c09950): small subunit ribosomal protein S16 [K02959]
- rpsQ (CAR_c24340): small subunit ribosomal protein S17 [K02961]
- rpsR (CAR_c00090): small subunit ribosomal protein S18 [K02963]
- rpsS (CAR_c24390): small subunit ribosomal protein S19 [K02965]
- rpsB (CAR_c10750): small subunit ribosomal protein S2 [K02967]
- rpsT (CAR_c09390): small subunit ribosomal protein S20 [K02968]
- rpsU (CAR_c11520): small subunit ribosomal protein S21 [K02970]
- rpsC (CAR_c24370): small subunit ribosomal protein S3 [K02982]
- rpsD (CAR_c08280): small subunit ribosomal protein S4 [K02986]
- rpsE (CAR_c24260): small subunit ribosomal protein S5 [K02988]
- rpsF (CAR_c00070): small subunit ribosomal protein S6 [K02990]
- rpsG (CAR_c24490): small subunit ribosomal protein S7 [K02992]
- rpsH (CAR_c24290): small subunit ribosomal protein S8 [K02994]
- rpsI (CAR_c24100): small subunit ribosomal protein S9 [K02996]
